# RNA processing > organelle machinery > RNA homeostasis > plastidial mRNA stabilisation > stability factor (PPR10)

Organism: Lotus japonicus
Source: MapMan bin assignment (MapMan store resource 543)

Genes assigned to this bin (2):
- lotjagi5g1v0324900
- lotjagi6g1v0240800

Identifier: 16.6.3.3.7
Parent bin: RNA processing > organelle machinery > RNA homeostasis > plastidial mRNA stabilisation
